NAD biosynthesis I (from aspartate)

Organism: Avena sativa
Source: Plant Reactome R-ASA-1119384

Inferred computationally, by protein orthology, from the curated rice pathway; names of forms and residue numbers follow that pathway's proteins.

Parent pathway: Cofactor biosyntheses

Steps, following the curated links (steps without a link are placed after those that make their inputs):

1. O2+L-aspartate->H2O2+iminoaspartate
Reaction: L-Asp [cytosol] + O2 [cytosol] → iminoaspartate [cytoplasm] + H2O2 [cytosol]
Catalyst: Homologues of L-aspartate oxidase 1 (LOC_OS02G04170.1) [cytosol], oxidoreductase activity, acting on the CH-NH2 group of donors, oxygen as acceptor (EC 1.4.3)
Where:
  L-Asp = L-aspartate(1-)
  iminoaspartate = iminoaspartic acid
  Homologues of L-aspartate oxidase 1 (LOC_OS02G04170.1) = any of AVESA.00001b.r3.1Ag0002412, AVESA.00001b.r3.2Dg0000740, AVESA.00001b.r3.6Cg0001557
Followed by: step 2

2. iminoaspartate+dihydroxy-acetone-phosphate->quinolinate+H2O+phosphate
Reaction: iminoaspartate [cytoplasm] + DHAP [cytosol] → 2 H2O [cytosol] + Pi [cytosol] + QUIN [cytosol]
Catalyst: Homologues of Fe-S metabolism associated domain containing protein (LOC_OS12G19304.1) [cytosol], quinolinate synthetase A activity
Where:
  DHAP = glycerone phosphate(2-)
  QUIN = quinolinate(2-)
  Homologues of Fe-S metabolism associated domain containing protein (LOC_OS12G19304.1) = any of AVESA.00001b.r3.5Ag0001511, AVESA.00001b.r3.5Dg0001084, AVESA.00001b.r3.5Cg0001093
Followed by: step 3

3. Nicotinate-nucleotide pyrophosphorylase (carboxylating)
Reaction: PRPP + QUIN → CO2 + PPi + NAMN
Compartment: cytosol
Catalyst: Homologues of nicotinate-nucleotide pyrophosphorylase (LOC_OS09G38060.1), nicotinate-nucleotide diphosphorylase (carboxylating) activity (EC 2.4.2.19)
Where:
  PRPP = 5-O-phosphonato-alpha-D-ribofuranosyl diphosphate(5-)
  NAMN = nicotinate D-ribonucleotide(2-)
  Homologues of nicotinate-nucleotide pyrophosphorylase (LOC_OS09G38060.1) = any of AVESA.00001b.r3.5Ag0003188, AVESA.00001b.r3.5Dg0002681, AVESA.00001b.r3.5Cg0002756

4. NAD(+) synthetase (glutamine-hydrolysing)
Reaction: ATP + H2O + L-Gln + NAAD → AMP + L-Glu + NAD+ + PPi
Compartment: cytosol
Catalyst: Homologues of glutamine-dependent NAD (LOC_OS07G07260.1), NAD+ synthase (glutamine-hydrolyzing) activity (EC 6.3.5.1)
Where:
  L-Gln = L-glutamine zwitterion
  NAAD = deamido-NAD(2-)
  L-Glu = L-glutamate(1-)
  Homologues of glutamine-dependent NAD (LOC_OS07G07260.1) = any of AVESA.00001b.r3.2Dg0000501, AVESA.00001b.r3.1Ag0002649, AVESA.00001b.r3.6Cg0001298

Genes (12): AVESA.00001b.r3.1Ag0002412, AVESA.00001b.r3.1Ag0002649, AVESA.00001b.r3.2Dg0000501, AVESA.00001b.r3.2Dg0000740, AVESA.00001b.r3.5Ag0001511, AVESA.00001b.r3.5Ag0003188, AVESA.00001b.r3.5Cg0001093, AVESA.00001b.r3.5Cg0002756, AVESA.00001b.r3.5Dg0001084, AVESA.00001b.r3.5Dg0002681, AVESA.00001b.r3.6Cg0001298, AVESA.00001b.r3.6Cg0001557